Pathway: Peroxisome - Austwickia sp. Fred_18-Q3-R57-64_BATAC.85v2
KEGG pathway aus04146
Organism: Austwickia sp. Fred_18-Q3-R57-64_BATAC.85v2 (Prokaryotes > Bacteria > Actinomycetota > Austwickia)
Genes are placed on KEGG's reference pathway by orthology. The organism may not use every step.
Class: Cellular Processes > Transport and catabolism

Peroxisomes are essential organelles that play a key role in redox signalling and lipid homeostasis. They contribute to many crucial metabolic processes such as fatty acid oxidation, biosynthesis of ether lipids and free radical detoxification. The biogenesis of peroxisomes starts with the early peroxins PEX3, PEX16 and PEX19 and proceeds via several steps. The import of membrane proteins into peroxisomes needs PEX19 for recognition, targeting and insertion via docking at PEX3. Matrix proteins in the cytosol are recognized by peroxisomal targeting signals (PTS) and transported to the docking complex at the peroxisomal membrane. Peroxisomes' deficiencies lead to severe and often fatal inherited peroxisomal disorders (PD). PDs are usually classified in two groups. The first group is disorders of peroxisome biogenesis which include Zellweger syndrome, and the second group is single peroxisomal enzyme deficiencies.

## Genes
  IPK37_05135: CoA transferase [K01796; EC 5.1.99.4]
  IPK37_06210: long-chain fatty acid--CoA ligase [K01897; EC 6.2.1.3]
  IPK37_16025: long-chain fatty acid--CoA ligase [K01897; EC 6.2.1.3]
  IPK37_17670: long-chain fatty acid--CoA ligase [K01897; EC 6.2.1.3]
  IPK37_18075: long-chain fatty acid--CoA ligase [K01897; EC 6.2.1.3]
  IPK37_19045: long-chain fatty acid--CoA ligase [K01897; EC 6.2.1.3]
  nudC (IPK37_04445): NAD(+) diphosphatase [K03426; EC 3.6.1.22]
  nudC (IPK37_14135): NAD(+) diphosphatase [K03426; EC 3.6.1.22]
  IPK37_02055: choline/carnitine O-acyltransferase [K00624; EC 2.3.1.7]
  IPK37_00195: SDR family oxidoreductase [K13356; EC 1.2.1.84]
  IPK37_02330: NADP-dependent isocitrate dehydrogenase [K00031; EC 1.1.1.42]
  IPK37_12090: hydroxymethylglutaryl-CoA lyase [K01640; EC 4.1.3.4]
  IPK37_05400: catalase [K03781; EC 1.11.1.6]
  IPK37_10070: catalase [K03781; EC 1.11.1.6]
  IPK37_16645: catalase [K03781; EC 1.11.1.6]
  IPK37_05830: superoxide dismutase family protein [K04565; EC 1.15.1.1]
